Vesicle trafficking > endocytic trafficking
Panicum hallii, MapMan bin assignment (PLAZA 5.0)

Identifier: 22.4
Parent bin: Vesicle trafficking
Child terms with annotated genes: Vesicle trafficking > endocytic trafficking > ESCRT-mediated sorting (39); Vesicle trafficking > endocytic trafficking > Retromer-mediated protein recycling (11); Vesicle trafficking > endocytic trafficking > ubiquitylated cargo adaptation (15); Vesicle trafficking > endocytic trafficking > endocytic recycling (3); Vesicle trafficking > endocytic trafficking > clathrin-independent machinery (2)

Vesicle trafficking > endocytic trafficking > ESCRT-mediated sorting (39):
- Pahal.5G245000
- Pahal.9G157100
- Pahal.5G116000
- Pahal.5G439100
- Pahal.4G238500
- Pahal.9G526500
- Pahal.5G201200
- Pahal.5G134400
- Pahal.9G577200
- Pahal.5G221000
- Pahal.1G041400
- Pahal.2G354800
- Pahal.8G265200
- Pahal.5G468600
- Pahal.9G118500
- Pahal.9G190100
- Pahal.6G051900
- Pahal.2G420600
- Pahal.9G526550
- Pahal.8G012700
- Pahal.2G339900
- Pahal.3G174800
- Pahal.2G084000
- Pahal.4G070800
- Pahal.4G011000
- Pahal.7G236300
- Pahal.5G188500
- Pahal.9G224800
- Pahal.1G462200
- Pahal.1G292200
- Pahal.2G371800
- Pahal.9G577100
- Pahal.1G043300
- Pahal.4G036800
- Pahal.5G134200
- Pahal.3G148300
- Pahal.6G032500
- Pahal.9G526300
- Pahal.4G087300

Vesicle trafficking > endocytic trafficking > Retromer-mediated protein recycling (11):
- Pahal.1G068301
- Pahal.1G114800
- Pahal.3G005900
- Pahal.3G243100
- Pahal.3G328400
- Pahal.3G439100
- Pahal.5G080400
- Pahal.5G107300
- Pahal.8G006700
- Pahal.8G238700
- Pahal.9G047800

Vesicle trafficking > endocytic trafficking > ubiquitylated cargo adaptation (15):
- Pahal.1G110100
- Pahal.1G358200
- Pahal.3G242400
- Pahal.3G336900
- Pahal.4G150800
- Pahal.5G108200
- Pahal.5G218200
- Pahal.5G332200
- Pahal.5G343200
- Pahal.5G478400
- Pahal.5G532800
- Pahal.6G007000
- Pahal.8G059300
- Pahal.9G206800
- Pahal.9G368000

Vesicle trafficking > endocytic trafficking > endocytic recycling (3):
Pahal.7G331200 Pahal.1G042000 Pahal.4G035800

Vesicle trafficking > endocytic trafficking > clathrin-independent machinery (2):
- Pahal.9G218000
- Pahal.9G217800
